L-valine degradation in Caballeronia pedi

Class: Amino-acid degradation. Proteins placed by automatic annotation (unreviewed entries).

Member: 3-hydroxyisobutyrate dehydrogenase (EC 1.1.1.31). Genes: AWB80_01819 (A0A158A5K9)
  3-hydroxy-2-methylpropanoate + NAD(+) = 2-methyl-3-oxopropanoate + NADH + H(+) [RHEA:17681]
